Protein lipoylation via endogenous pathway in Oxynema acuminatum PCC 6304

Class: Protein modification. Proteins placed by automatic annotation (unreviewed entries).

Sub-pathway: protein N(6)-(lipoyl)lysine from octanoyl-[acyl-carrier-protein]
Step 1 of 2: lipoyl(octanoyl) transferase (EC 2.3.1.181). Genes: lipB (Oscil6304_4603, K9TPL9)
  octanoyl-[ACP] + L-lysyl-[protein] = N(6)-octanoyl-L-lysyl-[protein] + holo-[ACP] + H(+) [RHEA:17665]
Step 2 of 2: lipoyl synthase (EC 2.8.1.8). Genes: lipA (Oscil6304_2239, K9THK7), lipA (Oscil6304_3979, K9TLV2)
  [[Fe-S] cluster scaffold protein carrying a second [4Fe-4S](2+) cluster] + N(6)-octanoyl-L-lysyl-[protein] + 2 oxidized [2Fe-2S]-[ferredoxin] + 2 S-adenosyl-L-methionine + 4 H(+) = [[Fe-S] cluster scaffold protein] + N(6)-[(R)-dihydrolipoyl]-L-lysyl-[protein] + 4 Fe(3+) + 2 hydrogen sulfide + 2 5'-deoxyadenosine + 2 L-methionine + 2 reduced [2Fe-2S]-[ferredoxin] [RHEA:16585]
